# Phenylalanine, tyrosine and tryptophan biosynthesis - Halothiobacillus neapolitanus
KEGG pathway hna00400
Organism: Halothiobacillus neapolitanus (Prokaryotes > Bacteria > other Gammaproteobacteria > Halothiobacillus)
The steps and any description are KEGG's general ones. This genome's genes are matched to them by orthology.
Class: Metabolism > Amino acid metabolism

## Shikimate pathway, phosphoenolpyruvate + erythrose-4P => chorismate (module M00022, complete in this genome)
1. Phosphoenolpyruvate + D-Erythrose 4-phosphate => 2-Dehydro-3-deoxy-D-arabino-heptonate 7-phosphate. Phosphoenolpyruvate + D-Erythrose 4-phosphate + H2O <=> 2-Dehydro-3-deoxy-D-arabino-heptonate 7-phosphate + Orthophosphate (R01826, EC 2.5.1.54). Catalysed by 3-deoxy-7-phosphoheptulonate synthase: Hneap_1733.
2. 2-Dehydro-3-deoxy-D-arabino-heptonate 7-phosphate => 3-Dehydroquinate. 2-Dehydro-3-deoxy-D-arabino-heptonate 7-phosphate <=> 3-Dehydroquinate + Orthophosphate (R03083, EC 4.2.3.4). Catalysed by shikimate kinase / 3-dehydroquinate synthase: Hneap_2279.
3. 3-Dehydroquinate <=> 3-Dehydroshikimate. 3-Dehydroquinate <=> 3-Dehydroshikimate + H2O (R03084, EC 4.2.1.10). Catalysed by 3-dehydroquinate dehydratase II: Hneap_1369.
4. 3-Dehydroshikimate <=> Shikimate. Shikimate + NADP+ <=> 3-Dehydroshikimate + NADPH + H+ (R02413, EC 1.1.1.25). Catalysed by shikimate dehydrogenase: Hneap_0694.
5. Shikimate => Shikimate 3-phosphate. ATP + Shikimate <=> ADP + Shikimate 3-phosphate (R02412, EC 2.7.1.71). Catalysed by shikimate kinase: Hneap_1942; shikimate kinase / 3-dehydroquinate synthase: Hneap_2279.
6. Shikimate 3-phosphate <=> 5-O-(1-Carboxyvinyl)-3-phosphoshikimate. Phosphoenolpyruvate + Shikimate 3-phosphate <=> Orthophosphate + 5-O-(1-Carboxyvinyl)-3-phosphoshikimate (R03460, EC 2.5.1.19). Catalysed by 3-phosphoshikimate 1-carboxyvinyltransferase: Hneap_1333.
7. 5-O-(1-Carboxyvinyl)-3-phosphoshikimate => Chorismate. 5-O-(1-Carboxyvinyl)-3-phosphoshikimate <=> Chorismate + Orthophosphate (R01714, EC 4.2.3.5). Catalysed by chorismate synthase: Hneap_1833.

## Tryptophan biosynthesis, chorismate => tryptophan (module M00023, complete in this genome)
1. Chorismate => Anthranilate. Chorismate + Ammonia <=> Anthranilate + Pyruvate + H2O (R00985, EC 4.1.3.27). Catalysed by anthranilate synthase component I: Hneap_2109; anthranilate synthase component II: Hneap_0526. Alternatively: Chorismate + L-Glutamine <=> Anthranilate + Pyruvate + L-Glutamate (R00986, EC 4.1.3.27). Catalysed by anthranilate synthase component I: Hneap_2109; anthranilate synthase component II: Hneap_0526.
2. Anthranilate <=> N-(5-Phospho-D-ribosyl)anthranilate. N-(5-Phospho-D-ribosyl)anthranilate + Diphosphate <=> Anthranilate + 5-Phospho-alpha-D-ribose 1-diphosphate (R01073, EC 2.4.2.18). Catalysed by anthranilate phosphoribosyltransferase: Hneap_2049.
3. N-(5-Phospho-D-ribosyl)anthranilate <=> 1-(2-Carboxyphenylamino)-1-deoxy-D-ribulose 5-phosphate (R03509, EC 5.3.1.24). Catalysed by phosphoribosylanthranilate isomerase: Hneap_1160.
4. 1-(2-Carboxyphenylamino)-1-deoxy-D-ribulose 5-phosphate <=> Indoleglycerol phosphate. 1-(2-Carboxyphenylamino)-1-deoxy-D-ribulose 5-phosphate <=> Indoleglycerol phosphate + CO2 + H2O (R03508, EC 4.1.1.48). Catalysed by indole-3-glycerol phosphate synthase: Hneap_2048.
5. Indoleglycerol phosphate <=> L-Tryptophan. L-Serine + Indoleglycerol phosphate <=> L-Tryptophan + D-Glyceraldehyde 3-phosphate + H2O (R02722, EC 4.2.1.20). Catalysed by tryptophan synthase alpha chain: Hneap_1158; tryptophan synthase beta chain: Hneap_1159.

## Further reactions
  Phenylpyruvate <=> L-Phenylalanine. L-Phenylalanine + 2-Oxoglutarate <=> Phenylpyruvate + L-Glutamate (R00694, EC 2.6.1.1, 2.6.1.9). Catalysed by aspartate aminotransferase: Hneap_0353; histidinol-phosphate aminotransferase: Hneap_0768, Hneap_1335.
  Prephenate <=> 3-(4-Hydroxyphenyl)pyruvate. Prephenate + NAD+ <=> 3-(4-Hydroxyphenyl)pyruvate + CO2 + NADH + H+ (R01728, EC 1.3.1.12). Catalysed by prephenate dehydrogenase: Hneap_1334.
  3-(4-Hydroxyphenyl)pyruvate <=> L-Tyrosine. L-Tyrosine + 2-Oxoglutarate <=> 3-(4-Hydroxyphenyl)pyruvate + L-Glutamate (R00734, EC 2.6.1.1, 2.6.1.9). Catalysed by aspartate aminotransferase: Hneap_0353; histidinol-phosphate aminotransferase: Hneap_0768, Hneap_1335.
  Chorismate => 3-Hydroxybenzoate. Chorismate <=> 3-Hydroxybenzoate + Pyruvate (R10597, EC 4.1.3.45). Catalysed by chorismate lyase / 3-hydroxybenzoate synthase: Hneap_2236.
  Indoleglycerol phosphate <=> Indole. Indoleglycerol phosphate <=> Indole + D-Glyceraldehyde 3-phosphate (R02340, EC 4.2.1.20). Catalysed by tryptophan synthase alpha chain: Hneap_1158; tryptophan synthase beta chain: Hneap_1159.
  Indole => L-Tryptophan. L-Serine + Indole <=> L-Tryptophan + H2O (R00674, EC 4.2.1.20). Catalysed by tryptophan synthase alpha chain: Hneap_1158; tryptophan synthase beta chain: Hneap_1159.

## Modules complete in this genome
  Shikimate pathway, phosphoenolpyruvate + erythrose-4P => chorismate (M00022)
  Tryptophan biosynthesis, chorismate => tryptophan (M00023)
